Fatty acid biosynthesis in Maribellus comscasis

Class: Lipid metabolism. Proteins placed by automatic annotation (unreviewed entries).

Member: beta-ketoacyl-[acyl-carrier-protein] synthase III (EC 2.3.1.180). Genes: fabH (GM418_12400, A0A6I6JPQ0)
  malonyl-[ACP] + acetyl-CoA + H(+) = 3-oxobutanoyl-[ACP] + CO2 + CoA [RHEA:12080]
Member: 3-oxoacyl-[acyl-carrier-protein] reductase (EC 1.1.1.100). Genes: fabG (GM418_27445, A0A6I6KAP2)
  a (3R)-hydroxyacyl-[ACP] + NADP(+) = a 3-oxoacyl-[ACP] + NADPH + H(+) [RHEA:17397]
Member: beta-ketoacyl-[acyl-carrier-protein] synthase I (EC 2.3.1.41); beta-ketoacyl-[acyl-carrier-protein] synthase II (EC 2.3.1.179). Genes: fabF (GM418_07145, A0A6I6JTI0), fabF (GM418_06465, A0A6I6K088)
  a fatty acyl-[ACP] + malonyl-[ACP] + H(+) = a 3-oxoacyl-[ACP] + holo-[ACP] + CO2 [RHEA:22836]
  (9Z)-hexadecenoyl-[ACP] + malonyl-[ACP] + H(+) = 3-oxo-(11Z)-octadecenoyl-[ACP] + holo-[ACP] + CO2 [RHEA:55040]
Other members. Genes: acpP (GM418_07140, A0A6I6JM67)
